Gut microbiome atlas model msp_0670: alpha-Linolenic acid metabolism
Organism: unclassified Oscillibacter (metagenomic species pangenome msp_0670)
6 reactions.
The model file names no subsystems; reactions are grouped by the subsystem or pathway that their identifiers have in BiGG, VMH, KEGG or MetaCyc, so a group may be only a fragment of its pathway.

reaction | equation | compartment | EC | gene rule | PMID
rxn07679 | H2O + trans-2-Enoyl-OPC8-CoA -> 3-Hydroxy-OPC8-CoA | cytosol | 4.2.1.17, 4.2.1.74 | - | -
rxn07680 | NADH + H+ + 3-Oxo-OPC8-CoA -> NAD + 3-Hydroxy-OPC8-CoA | cytosol | 1.1.1.35, 1.1.1.211 | - | -
rxn07683 | H2O + trans-2-Enoyl-OPC6-CoA -> 3-Hydroxy-OPC6-CoA | cytosol | 4.2.1.17, 4.2.1.74 | - | -
rxn07684 | NADH + H+ + 3-Oxo-OPC6-CoA -> NAD + 3-Hydroxy-OPC6-CoA | cytosol | 1.1.1.35, 1.1.1.211 | - | -
rxn07687 | H2O + trans-2-Enoyl-OPC4-CoA -> 3-Hydroxy-OPC4-CoA | cytosol | 4.2.1.17, 4.2.1.74 | - | -
rxn07688 | NADH + H+ + 3-Oxo-OPC4-CoA -> NAD + 3-Hydroxy-OPC4-CoA | cytosol | 1.1.1.35, 1.1.1.211 | - | -